One subsystem of EMBL GEMs Mycoplasma hyorhinis SK76, a genome-scale metabolic model of Mycoplasma hyorhinis SK76: 6 reactions and 2 genes.
The model file names no subsystems; reactions are grouped by the subsystem or pathway that their identifiers have in BiGG, VMH, KEGG or MetaCyc, so a group may be only a fragment of its pathway.

- 5,10-Methylenetetrahydrofolate + Nicotinamide adenine dinucleotide phosphate <=> 5,10-Methenyltetrahydrofolate + Nicotinamide adenine dinucleotide phosphate - reduced in the cytosol. Methylenetetrahydrofolate dehydrogenase (NADP) (EC 1.5.1.5), no gene assigned.
- H2O + 5,10-Methenyltetrahydrofolate <=> 10-Formyltetrahydrofolate + H+ in the cytosol. Methenyltetrahydrofolate cyclohydrolase (EC 3.5.4.9), no gene assigned.
- H2O + 5,10-Methenyltetrahydrofolate => 5-Formyltetrahydrofolate + H+ in the cytosol. Tetrahydrofolate aminomethyltransferase (EC 2.1.2.10), encoded by glyA.
- 5-Formyltetrahydrofolate + H+ => H2O + 5,10-Methenyltetrahydrofolate in the cytosol. Aminomethyltransferase (EC 2.1.2.10), no gene assigned.
- 7,8-Dihydrofolate + Nicotinamide adenine dinucleotide phosphate <=> Nicotinamide adenine dinucleotide phosphate - reduced + Folate in the cytosol. Dihydrofolate reductase, encoded by D2830_RS03625.
- Nicotinamide adenine dinucleotide phosphate - reduced + Folate => 7,8-Dihydrofolate + Nicotinamide adenine dinucleotide phosphate in the cytosol. Folate reductase (EC 1.5.1.3), encoded by D2830_RS03625.

Subsystem: Folate Metabolism